1,6-anhydro-N-acetylmuramate degradation in Dyella thiooxydans

Class: Amino-sugar metabolism. Proteins placed by automatic annotation (unreviewed entries).

Member: anhydro-N-acetylmuramic acid kinase (EC 2.7.1.170). Genes: anmK (ATSB10_30770, A0A160N3G2)
  1,6-anhydro-N-acetyl-beta-muramate + ATP + H2O = N-acetyl-D-muramate 6-phosphate + ADP + H(+) [RHEA:24952]
